S-adenosyl-L-methionine biosynthesis in Mycolicibacterium elephantis DSM 44368

Class: Amino-acid biosynthesis. Proteins placed by automatic annotation (unreviewed entries).

Sub-pathway: S-adenosyl-L-methionine from L-methionine
Step 1 of 1: methionine adenosyltransferase (EC 2.5.1.6). Genes: metK (MELE44368_09535, A0A439DL35)
  L-methionine + ATP + H2O = S-adenosyl-L-methionine + phosphate + diphosphate [RHEA:21080]
